EMBL GEMs Streptomyces pristinaespiralis HCCB 10218: Aromatic Compound degradation
Organism: Streptomyces pristinaespiralis HCCB 10218
7 reactions and 4 genes.
The model file names no subsystems; reactions are grouped by the subsystem or pathway that their identifiers have in BiGG, VMH, KEGG or MetaCyc, so a group may be only a fragment of its pathway.

1. Benzyl alcohol dehydrogenase, EC 1.1.1.90
   NAD+ + Benzyl alcohol ⇌ H+ + NADH + Benzaldehyde  (cytosol)
   Genes: WP_078535188.1

2. Benzaldehyde dehydrogenase, EC 1.2.1.29
   H2O + NAD+ + Benzaldehyde → 2 H+ + NADH + Benzoate  (cytosol)
   Genes: H3L99_RS25990 or H3L99_RS19590

3. Benzoate CoA ligase, EC 6.2.1.25
   ATP + CoA + 4 H+ + Benzoate → AMP + Diphosphate + Benzoyl-CoA  (cytosol)
   Genes: H3L99_RS27825

4. Succinyl:benzoate CoA transferase
   4 H+ + Succinyl-CoA + Benzoate ⇌ Succinate + Benzoyl-CoA  (cytosol)

5. Succinyl:4-hydroxybenzoate CoA transferase
   4-Hydroxybenzoate + Succinyl-CoA ⇌ Succinate + 4 hydroxybenoyl CoA  (cytosol)

6. VNDH 2, EC 1.2.1.64
   H2O + NAD+ + 4-Hydroxybenzaldehyde → 4-Hydroxybenzoate + 2 H+ + NADH  (cytosol)
   Genes: H3L99_RS25990

7. 4-hydroxybenzoate--coenzyme A ligase, EC 6.2.1.27
   4-Hydroxybenzoate + ATP + CoA → AMP + Diphosphate + 4 hydroxybenoyl CoA  (cytosol)
   Genes: H3L99_RS27825